Chorismate biosynthesis in Hallella colorans

Class: Metabolic intermediate biosynthesis. Proteins placed by automatic annotation (unreviewed entries).

Sub-pathway: chorismate from D-erythrose 4-phosphate and phosphoenolpyruvate
Step 3 of 7: 3-dehydroquinate dehydratase (EC 4.2.1.10). Genes: aroQ (C7379_1167, A0A2U0U342)
  3-dehydroquinate = 3-dehydroshikimate + H2O [RHEA:21096]
Step 5 of 7: shikimate kinase (EC 2.7.1.71). Genes: aroK (C7379_103181, A0A2U0UK77)
  shikimate + ATP = 3-phosphoshikimate + ADP + H(+) [RHEA:13121]
Step 6 of 7: 3-phosphoshikimate 1-carboxyvinyltransferase (EC 2.5.1.19). Genes: aroA (C7379_11172, A0A2U0U7F8)
  3-phosphoshikimate + phosphoenolpyruvate = 5-O-(1-carboxyvinyl)-3-phosphoshikimate + phosphate [RHEA:21256]
Step 7 of 7: chorismate synthase (EC 4.2.3.5). Genes: aroC (C7379_10698, A0A2U0UFX9)
  5-O-(1-carboxyvinyl)-3-phosphoshikimate = chorismate + phosphate [RHEA:21020]
